EMBL GEMs Streptomyces oceani SCSIO 02100: Vitamins and Cofactor Biosynthesis
Organism: Streptomyces oceani SCSIO 02100
10 reactions and 8 genes.
The model file names no subsystems; reactions are grouped by the subsystem or pathway that their identifiers have in BiGG, VMH, KEGG or MetaCyc, so a group may be only a fragment of its pathway.

reaction | equation | compartment | EC | gene rule | PMID
Acyl Carrier Protein Synthase | CoA + H2O → 2 H+ + Pantetheine 4'-phosphate + Adenosine 3',5'-bisphosphate | cytosol | 3.6.1.- | WP_070198745.1 | -
Futalosine synthase | Chorismate + H+ + IMP + Phosphoenolpyruvate → CO2 + 2 Phosphate + Pyruvate + Futalosine | cytosol | - | WP_070196700.1 | -
Futalosine hydrolase | H2O + Futalosine → Hypoxanthine + De-hypoxanthine futalosine | cytosol | 3.2.2.26 | - | -
Dehypoxanthinylfutalosine cyclase | 2 S-Adenosyl-L-methionine + 2 Flavodoxin reduced + De-hypoxanthine futalosine → 2 5'-Deoxyadenosine + 2 Flavodoxin semi oxidized + 2 L-Methionine + Cyclic de-hypoxanthine futalosine | cytosol | - | WP_070196709.1 or WP_070196735.1 | -
1,4-dihydroxy-6-naphthoate synthase | Cyclic de-hypoxanthine futalosine → 1,4-Dihydroxy-2-naphthoate + D-Glyceraldehyde | cytosol | - | WP_079166279.1 | -
Hydroxymethylpyrimidine kinase (CTP) | 4-Amino-5-hydroxymethyl-2-methylpyrimidine + CTP → 4-Amino-2-methyl-5-phosphomethylpyrimidine + CDP + H+ | cytosol | - | WP_070199014.1 | -
Hydroxymethylpyrimidine kinase (UTP) | 4-Amino-5-hydroxymethyl-2-methylpyrimidine + UTP → 4-Amino-2-methyl-5-phosphomethylpyrimidine + H+ + UDP | cytosol | - | WP_070199014.1 | -
Hydroxymethylpyrimidine kinase (GTP) | 4-Amino-5-hydroxymethyl-2-methylpyrimidine + GTP → 4-Amino-2-methyl-5-phosphomethylpyrimidine + GDP + H+ | cytosol | - | WP_070199014.1 | -
2C-methyl-D-erythritol 2,4 cyclodiphosphate dehydratase | 2-C-methyl-D-erythritol 2,4-cyclodiphosphate + H+ + Ferredoxin (reduced form 4:2) → 1-hydroxy-2-methyl-2-(E)-butenyl 4-diphosphate + H2O + Ferredoxin (oxidized form 4:2) | cytosol | - | WP_070198956.1 | -
Phosphopantothenate-cysteine ligase | D-4'-Phosphopantothenate + CTP + L-Cysteine → N-((R)-4-Phosphopantothenoyl)-L-cysteine + CDP + H+ + Phosphate | cytosol | 6.3.2.5 | WP_070197838.1 | -